CRISPR-Cas system in Terasakiella SH-1

Genome GCF_004564135.1 (Alphaproteobacteria); 1 of 46 orthologous groups present.

- Csa3, CRISPR-associated protein Csa3, CARF domain (COG3415): E4K71_RS02545 (WP_135076117.1, 128 aa)
Not found in this genome: Cas3 (COG1203), Csm5 (COG1332), Cmr4 (COG1336), Csm3 (COG1337), Cas2 (COG1343), Cas10 (COG1353), Cmr1 (COG1367), Csm2 (COG1421), Cas4 (COG1468), Csx1 (COG1517), Cas1 (COG1518), Csm4 (COG1567), Cas6 (COG1583), Cmr6 (COG1604), Cas5 (COG1688), Cmr3 (COG1769), Cas7 (COG1857), Cas3 (COG2254), Cmr5 (COG3337), Cas9 (COG3513), Cas7 (COG3649), Csm6 (COG4006), Cas4 (COG4343), Cas6a (COG5551), Cas10d (COG5930), Cas12a (COG5931), Cas3f (COG5932), Cas5f (COG5933), Cas6e (COG5934), Cas6f (COG5935), Cas7f (COG5936), Cas8a4 (COG5937), Cas8b1 (COG5938), Cas8b2 (COG5939), Cas8b3 (COG5940), Cas8c (COG5941), Cas8e (COG5942), Cas8f (COG5943), Cas8g1 (COG5944), Csb1gr7 (COG5945), Csb5gr5 (COG5946), Csc1gr5 (COG5947), Csc2gr7 (COG5948), Cse2gr11 (COG5949), Csx10gr5 (COG5950)
